MapMan bin: Cytoskeleton organisation > plastid movement > motility factor (CHUP)
Species: Carpinus fangiana
Database: MapMan bin assignment (PLAZA 5.0)
Identifier: 20.5.1
Parent bin: Cytoskeleton organisation > plastid movement

Genes assigned to this bin (1):
- Cfa018643
